Protein lipoylation via exogenous pathway in Scytalidium lignicola

Class: Protein modification. Proteins placed by automatic annotation (unreviewed entries).

Other members. Genes: B7463_g1674 (A0A3E2HN16)
